# Base excision repair - Shewanella marisflavi
KEGG pathway smav03410
Organism: Shewanella marisflavi (Prokaryotes > Bacteria > other Gammaproteobacteria > Shewanella)
Derived from the reference map by orthology, which does not show that the pathway is active here.
Class: Genetic Information Processing > Replication and repair

Genes
  CFF01_08925: endonuclease III [K10773; EC 3.2.2.-, 4.2.99.18]
  CFF01_03965: uracil-DNA glycosylase [K03648; EC 3.2.2.27]
  CFF01_13770: A/G-specific adenine glycosylase [K03575; EC 3.2.2.31]
  CFF01_18285: DNA-formamidopyrimidine glycosylase [K10563; EC 3.2.2.23, 4.2.99.18]
  CFF01_12110: alcohol dehydrogenase [K13529; EC 3.2.2.21]
  CFF01_00055: DNA-3-methyladenine glycosylase I [K01246; EC 3.2.2.20]
  CFF01_07905: exodeoxyribonuclease III [K01142; EC 3.1.11.2]
  CFF01_13985: deoxyribonuclease IV [K01151; EC 3.1.21.2]
  CFF01_18395: DNA polymerase I [K02335; EC 2.7.7.7]
  recJ (CFF01_03785): single-stranded-DNA-specific exonuclease RecJ [K07462; EC 3.1.-.-]
  CFF01_07420: DNA ligase (NAD(+)) LigA [K01972; EC 6.5.1.2]
